Organism: Pseudomonas brassicae. Proteins placed by automatic annotation (unreviewed entries).

Member: D-glycero-beta-D-manno-heptose 1-phosphate adenylyltransferase (EC 2.7.7.70); D-glycero-beta-D-manno-heptose-7-phosphate kinase (EC 2.7.1.167). Genes: hldE (G3436_14250, A0A6B3NRS5)
  D-glycero-beta-D-manno-heptose 1-phosphate + ATP + H(+) = ADP-D-glycero-beta-D-manno-heptose + diphosphate [RHEA:27465]
  D-glycero-beta-D-manno-heptose 7-phosphate + ATP = D-glycero-beta-D-manno-heptose 1,7-bisphosphate + ADP + H(+) [RHEA:27473]
Member: lipid IVA 3-deoxy-D-manno-octulosonic acid transferase (EC 2.4.99.12). Genes: G3436_26230 (A0A6B3P2X6)
  lipid IVA (E. coli) + CMP-3-deoxy-beta-D-manno-octulosonate = alpha-Kdo-(2->6)-lipid IVA (E. coli) + CMP + H(+) [RHEA:28066]
Other members. Genes: rfaP (G3436_03625, A0A6B3NMU3)

Pathway: LPS core biosynthesis (bacterial outer membrane biogenesis) in Pseudomonas brassicae.
